# Polyketide sugar unit biosynthesis - Thioclava nitratireducens
KEGG pathway thw00523
Organism: Thioclava nitratireducens (Prokaryotes > Bacteria > Alphaproteobacteria > Thioclava)
Projected from a reference pathway through KEGG orthologs, so not all of it need apply to this organism.
Class: Metabolism > Metabolism of terpenoids and polyketides

dTDP-L-Rha biosynthesis, Glc-1P => dTDP-L-Rha (module M00793, complete in this genome):
Step 1: D-Glucose 1-phosphate => dTDP-glucose. dTTP + D-Glucose 1-phosphate <=> Diphosphate + dTDP-glucose (R02328, EC 2.7.7.24). Catalysed by glucose-1-phosphate thymidylyltransferase: BMG03_01810, BMG03_04680.
Step 2: dTDP-glucose => dTDP-4-oxo-6-deoxy-D-glucose. dTDP-glucose <=> dTDP-4-oxo-6-deoxy-D-glucose + H2O (R06513, EC 4.2.1.46). Catalysed by dTDP-glucose 4,6-dehydratase: BMG03_01820, BMG03_04690.
Step 3: dTDP-4-oxo-6-deoxy-D-glucose <=> dTDP-4-dehydro-beta-L-rhamnose (R06514, EC 5.1.3.13). Catalysed by dTDP-4-dehydrorhamnose 3,5-epimerase: BMG03_01825, BMG03_04695.
Step 4: dTDP-4-dehydro-beta-L-rhamnose => dTDP-L-rhamnose. dTDP-L-rhamnose + NADP+ <=> dTDP-4-dehydro-beta-L-rhamnose + NADPH + H+ (R02777, EC 1.1.1.133). Catalysed by dTDP-4-dehydrorhamnose reductase: BMG03_01815, BMG03_04685.

Compounds on the reference map, across all species:
D-Glucose 1-phosphate; dTDP-4-dehydro-beta-L-rhamnose; dTDP-glucose; dTDP-6-deoxy-beta-L-talose; dTDP-L-rhamnose; dTDP-4-amino-4,6-dideoxy-D-glucose; dTDP-D-glucuronate; dTDP-3,4-dioxo-2,6-dideoxy-D-glucose; dTDP-D-fucose; dTDP-4-dimethylamino-4,6-dideoxy-5-C-methyl-D-allose; dTDP-4-oxo-5-C-methyl-L-rhamnose; dTDP-4-amino-4,6-dideoxy-5-C-methyl-D-allose; dTDP-4-oxo-6-deoxy-D-glucose; dTDP-3-oxo-6-deoxy-D-glucose; dTDP-3-oxo-4,6-dideoxy-D-glucose; dTDP-3-amino-3,4,6-trideoxy-D-glucose; dTDP-D-desosamine; dTDP-6-deoxy-D-allose; dTDP-3-methyl-4-oxo-2,6-dideoxy-L-allose; dTDP-L-mycarose; Maltol; dTDP-L-megosamine; dTDP-L-olivose; dTDP-L-oleandrose; dTDP-4-oxo-2,6-dideoxy-D-glucose; dTDP-3-amino-3,6-dideoxy-D-glucose; dTDP-4-oxo-6-deoxy-D-allose; dTDP-4-oxo-2,6-dideoxy-L-mannose; dTDP-4-oxo-2,6-dideoxy-D-allose; dTDP-D-mycaminose; dTDP-3-amino-2,3,6-trideoxy-4-keto-D-glucose; dTDP-5-dimethyl-L-lyxose; dTDP-3-oxo-2,6-dideoxy-D-glucose; dTDP-2,6-dideoxy-D-kanosamine; dTDP-D-angolosamine; dTDP-4-oxo-2,3,6-trideoxy-D-glucose; dTDP-4-amino-2,3,4,6-tetradeoxy-D-glucose; dTDP-D-forosamine; dTDP-3-methyl-4-oxo-2,6-dideoxy-D-glucose; dTDP-3-amino-3,6-dideoxy-alpha-D-galactopyranose; dTDP-3-dimethylamino-3,6-dideoxy-alpha-D-galactopyranose; dTDP-3-dehydro-6-deoxy-alpha-D-galactopyranose; dTDP-3-acetamido-3,6-dideoxy-alpha-D-galactopyranose; dTDP-alpha-D-fucofuranose; dTDP-3-O-methyl-4-oxo-2,6-dideoxy-L-mannose; dTDP-3-N,N-dimethylamino-2,3,6-trideoxy-4-keto-D-glucose; dTDP-3-N,N-dimethylamino-4-oxo-2,3,6-trideoxy-L-allose; dTDP-4-hydroxyamino-4,6-dideoxy-alpha-D-glucose; dTDP-4-deoxy-4-thio-alpha-D-digitoxose; dTDP-3-O-methyl-beta-L-rhamnose; dTDP-4-oxo-alpha-D-xylose; dTDP-4-oxo-2-deoxy-alpha-D-pentos-2-ene; dTDP-4-oxo-2-deoxy-beta-L-xylose; dTDP-4-amino-2,4-dideoxy-beta-L-xylose; dTDP-4-methylamino-2,4-dideoxy-beta-L-xylose; dTDP-4-ethylamino-3-O-methyl-2,4-dideoxy-L-threo-pentopyranose; dTDP-3-methyl-4-oxo-alpha-D-ribopyranose; dTDP-madurosamine

Modules complete in this genome:
  dTDP-L-Rha biosynthesis, Glc-1P => dTDP-L-Rha (M00793)

Related pathways:
  Novobiocin biosynthesis; Amino sugar and nucleotide sugar metabolism; Streptomycin biosynthesis
